Folate metabolism in Dermabacter sp HFH0086
Subsystem of AGORA2 Dermabacter sp HFH0086, a genome-scale metabolic model of Dermabacter sp HFH0086, version 2.01. It holds 20 reactions and 12 genes.

1. 4-amino-4-deoxychorismate synthase (ADCS), EC 2.6.1.85
   chorismate + L-glutamine => 4-amino-4-deoxychorismate + L-glutamate  (cytosol)
   Genes: HMPREF1484_RS01990 or HMPREF1484_RS01990 or HMPREF1484_RS00830

2. 4-aminobenzoate synthase (ADCL), EC 4.1.3.38
   4-amino-4-deoxychorismate => 4-Aminobenzoate + H+ + Pyruvate  (cytosol)
   Genes: HMPREF1484_RS10705

3. dihydropteroate synthase (DHPS), EC 2.5.1.15
   2-Amino-4-hydroxy-6-hydroxymethyl-7,8-dihydropteridine + 4-Aminobenzoate => Dihydropteroate + H2O  (cytosol)
   Genes: HMPREF1484_RS06955

4. dihydrofolate synthase (DHFS), EC 6.3.2.12
   ATP + Dihydropteroate + L-glutamate => ADP + 7,8-Dihydrofolate + H+ + phosphate  (cytosol)
   Genes: HMPREF1484_RS00625 and HMPREF1484_RS00625

5. dihydrofolate reductase (DHFOR2), EC 1.5.1.3
   7,8-Dihydrofolate + NADP+ <=> Folate + NADPH  (cytosol)
   Genes: HMPREF1484_RS01320

6. Dihydrofolate Reductase (DHFR), EC 1.5.1.3
   7,8-Dihydrofolate + H+ + NADPH <=> NADP+ + 5,6,7,8-Tetrahydrofolate  (cytosol)
   Genes: HMPREF1484_RS01320

7. TetrahydrofolateL-glutamate gamma-ligase (ADP-forming) (FPGS_tm), EC 6.3.2.17
   ATP + L-glutamate + 5,6,7,8-Tetrahydrofolate => ADP + H+ + phosphate + Tetrahydrofolyl-[Glu](2)  (cytosol)
   Genes: HMPREF1484_RS00625 and HMPREF1484_RS00625

8. Formate-Tetrahydrofolate Ligase (FTHFL), EC 6.3.2.17
   ATP + Formate + 5,6,7,8-Tetrahydrofolate => 10-Formyltetrahydrofolate + ADP + phosphate  (cytosol)
   Genes: HMPREF1484_RS01360

9. Folylpolyglutamate Synthetase (10Fthf) (FPGS7), EC 6.3.2.17
   10-Formyltetrahydrofolate + ATP + 4 L-glutamate => 10-formyltetrahydrofolate-[Glu](5) + ADP + 3 H2O + H+ + phosphate  (cytosol)
   Genes: HMPREF1484_RS00625 and HMPREF1484_RS00625

10. Methenyltetrahydrofolate Cyclohydrolase (MTHFC), EC 3.5.4.9
   H2O + 5,10-Methenyltetrahydrofolate <=> 10-Formyltetrahydrofolate + H+  (cytosol)
   Genes: HMPREF1484_RS01360 or (HMPREF1484_RS10595 and HMPREF1484_RS10595)

11. dihydropteroate synthase (FOLD3), EC 2.5.1.15
   2-Amino-4-hydroxy-6-hydroxymethyl-7,8-dihydropteridine diphosphate + 4-Aminobenzoate => Dihydropteroate + Diphosphate  (cytosol)
   Genes: HMPREF1484_RS06955

12. alkaline phosphatase (Dihydroneopterin) (AKP1), EC 3.1.3.1
   7,8-dihydroneopterin 3-triphosphate(4-) + 3 H2O => Dihydroneopterin + 2 H+ + 3 phosphate  (cytosol)
   Genes: HMPREF1484_RS08895

13. 5-Formethyltetrahydrofolate Cyclo-Ligase (FTHFCL), EC 6.3.3.2
   5-formyltetrahydrofolate(2-) + ATP => ADP + 5,10-Methenyltetrahydrofolate + phosphate  (cytosol)
   Genes: HMPREF1484_RS07035

14. Methylenetetrahydrofolate Dehydrogenase (NADP) (MTHFD), EC 1.5.1.5
   5,10-Methylenetetrahydrofolate + NADP+ <=> 5,10-Methenyltetrahydrofolate + NADPH  (cytosol)
   Genes: HMPREF1484_RS10595 and HMPREF1484_RS10595

15. 2-amino-4-hydroxy-6-hydroxymethyldihydropteridine diphosphokinase (HPPK), EC 2.7.6.3
   2-Amino-4-hydroxy-6-hydroxymethyl-7,8-dihydropteridine + ATP => 2-Amino-4-hydroxy-6-hydroxymethyl-7,8-dihydropteridine diphosphate + AMP + H+  (cytosol)
   Genes: HMPREF1484_RS06960

16. GTP 7, 8-8, 9-Dihydrolase (r0120), EC 3.5.4.16
   GTP + H2O => Formamidopyrimidine nucleoside triphosphate  (cytosol)
   Genes: HMPREF1484_RS06950

17. Formamidopyrimidine Nucleoside Triphosphate 7, 8-8, 9-Dihydrolase (r0775), EC 3.5.4.16
   Formamidopyrimidine nucleoside triphosphate + H2O => 2,5-Diaminopyrimidine nucleoside triphosphate + Formate + H+  (cytosol)
   Genes: HMPREF1484_RS06950

18. GTP 7, 8-8, 9-Dihydrolase (r0777), EC 3.5.4.16
   2,5-Diaminopyrimidine nucleoside triphosphate => 2,5-Diamino-6-(5-triphosphoryl-3,4-trihydroxy-2-oxopentyl)- amino-4-oxopyrimidine  (cytosol)
   Genes: HMPREF1484_RS06950

19. 2-Amino-4-Hydroxy-6- (Erythro-1, 2, 3-Trihydroxypropyl) Dihydropteridine Triphosphate 7, 8-8, 9-Dihydrolase (r0708), EC 3.5.4.16
   7,8-dihydroneopterin 3-triphosphate(4-) + H2O => 2,5-Diamino-6-(5-triphosphoryl-3,4-trihydroxy-2-oxopentyl)- amino-4-oxopyrimidine  (cytosol)
   Genes: HMPREF1484_RS06950

20. 5-Methyltetrahydrofolate:NAD+ Oxidoreductase / Ec:1.5.1.20 (r0792)
   5-Methyltetrahydrofolate + NAD+ <=> 2 H+ + 5,10-Methylenetetrahydrofolate + NADH  (cytosol)